BGIOSGA022463 targets (part 1 of 8)
Oryza sativa Indica Group, PlantRegMap

Method: promoter scan with the factor's binding motif, no further support

Genes with the motif in their promoter (15028):
BGIOSGA023660, BGIOSGA011404, BGIOSGA025528, BGIOSGA024373, BGIOSGA006481, BGIOSGA031337, BGIOSGA035679, BGIOSGA036356, BGIOSGA000926, BGIOSGA023234, BGIOSGA013005, BGIOSGA012760, BGIOSGA011090, BGIOSGA025229, BGIOSGA004167, BGIOSGA023410, BGIOSGA014784, BGIOSGA024524, BGIOSGA038940, BGIOSGA017227, BGIOSGA019006, BGIOSGA031491, BGIOSGA028415, BGIOSGA029239, BGIOSGA007911,
BGIOSGA020078, BGIOSGA008631, BGIOSGA027640, BGIOSGA001844, BGIOSGA031659, BGIOSGA007959, BGIOSGA020792, BGIOSGA024016, BGIOSGA024447, BGIOSGA032385, BGIOSGA010455, BGIOSGA033156, BGIOSGA028985, BGIOSGA018420, BGIOSGA032856, BGIOSGA017518, BGIOSGA025925, BGIOSGA024073, BGIOSGA031975, BGIOSGA036022, BGIOSGA019047, BGIOSGA000084, BGIOSGA015889, BGIOSGA029118, BGIOSGA011307,
BGIOSGA005963, BGIOSGA013922, BGIOSGA026776, BGIOSGA036598, BGIOSGA016361, BGIOSGA030435, BGIOSGA010214, BGIOSGA031928, BGIOSGA012196, BGIOSGA029590, BGIOSGA013271, BGIOSGA001792, BGIOSGA012093, BGIOSGA022807, BGIOSGA023840, BGIOSGA037827, BGIOSGA032882, BGIOSGA011438, BGIOSGA005870, BGIOSGA033529, BGIOSGA036156, BGIOSGA020055, BGIOSGA019142, BGIOSGA032052, BGIOSGA028041,
BGIOSGA030830, BGIOSGA009767, BGIOSGA002414, BGIOSGA031320, BGIOSGA015724, BGIOSGA016130, BGIOSGA026506, BGIOSGA003204, BGIOSGA016817, BGIOSGA026470, BGIOSGA008075, BGIOSGA009620, BGIOSGA029493, BGIOSGA002079, BGIOSGA004878, BGIOSGA031581, BGIOSGA013361, BGIOSGA024719, BGIOSGA015233, BGIOSGA036576, BGIOSGA017337, BGIOSGA004682, BGIOSGA023197, BGIOSGA016231, BGIOSGA009408,
BGIOSGA038017, BGIOSGA009005, BGIOSGA011737, BGIOSGA026625, BGIOSGA029907, BGIOSGA015200, BGIOSGA000632, BGIOSGA006170, BGIOSGA023569, BGIOSGA033352, BGIOSGA035275, BGIOSGA030710, BGIOSGA003867, BGIOSGA013836, BGIOSGA036937, BGIOSGA021934, BGIOSGA016349, BGIOSGA029390, BGIOSGA000882, BGIOSGA022423, BGIOSGA019701, BGIOSGA030256, BGIOSGA024095, BGIOSGA023139, BGIOSGA034467,
BGIOSGA022001, BGIOSGA032687, BGIOSGA030430, BGIOSGA023055, BGIOSGA003200, BGIOSGA017377, BGIOSGA017101, BGIOSGA029016, BGIOSGA034999, BGIOSGA023026, BGIOSGA021876, BGIOSGA003694, BGIOSGA007986, BGIOSGA021834, BGIOSGA019389, BGIOSGA033712, BGIOSGA033755, BGIOSGA005914, BGIOSGA019020, BGIOSGA009342, BGIOSGA017086, BGIOSGA024172, BGIOSGA014928, BGIOSGA033239, BGIOSGA016415,
BGIOSGA023455, BGIOSGA024121, BGIOSGA011865, BGIOSGA032715, BGIOSGA036588, BGIOSGA030559, BGIOSGA024272, BGIOSGA001191, BGIOSGA020903, BGIOSGA003898, BGIOSGA002118, BGIOSGA011264, BGIOSGA027282, BGIOSGA033979, BGIOSGA031091, BGIOSGA013026, BGIOSGA006952, BGIOSGA026134, BGIOSGA038628, BGIOSGA006660, BGIOSGA029030, BGIOSGA009268, BGIOSGA020679, BGIOSGA016316, BGIOSGA029764,
BGIOSGA023081, BGIOSGA016909, BGIOSGA007553, BGIOSGA004237, BGIOSGA006421, BGIOSGA016117, BGIOSGA029567, BGIOSGA029562, BGIOSGA012337, BGIOSGA019743, BGIOSGA007065, BGIOSGA025426, BGIOSGA008798, BGIOSGA011470, BGIOSGA006900, BGIOSGA031690, BGIOSGA013647, BGIOSGA036715, BGIOSGA033514, BGIOSGA023238, BGIOSGA021199, BGIOSGA022297, BGIOSGA039744, BGIOSGA011063, BGIOSGA024138,
BGIOSGA027315, BGIOSGA009130, BGIOSGA005161, BGIOSGA036640, BGIOSGA018120, BGIOSGA033460, BGIOSGA034428, BGIOSGA018257, BGIOSGA018977, BGIOSGA017388, BGIOSGA007465, BGIOSGA001965, BGIOSGA019208, BGIOSGA006822, BGIOSGA008899, BGIOSGA033216, BGIOSGA039732, BGIOSGA001351, BGIOSGA013412, BGIOSGA028888, BGIOSGA035816, BGIOSGA033531, BGIOSGA012721, BGIOSGA026611, BGIOSGA001008,
BGIOSGA035726, BGIOSGA033832, BGIOSGA013038, BGIOSGA036634, BGIOSGA018413, BGIOSGA023355, BGIOSGA024013, BGIOSGA013377, BGIOSGA004990, BGIOSGA006131, BGIOSGA010985, BGIOSGA020419, BGIOSGA012039, BGIOSGA018044, BGIOSGA008409, BGIOSGA000079, BGIOSGA010317, BGIOSGA035166, BGIOSGA028311, BGIOSGA036572, BGIOSGA027151, BGIOSGA010934, BGIOSGA025624, BGIOSGA018127, BGIOSGA019259,
BGIOSGA013494, BGIOSGA005885, BGIOSGA029500, BGIOSGA008783, BGIOSGA013280, BGIOSGA006310, BGIOSGA015729, BGIOSGA013797, BGIOSGA012286, BGIOSGA025806, BGIOSGA015647, BGIOSGA011561, BGIOSGA023783, BGIOSGA026619, BGIOSGA009572, BGIOSGA023981, BGIOSGA013495, BGIOSGA026243, BGIOSGA030378, BGIOSGA024939, BGIOSGA035310, BGIOSGA017106, BGIOSGA037270, BGIOSGA022514, BGIOSGA013117,
BGIOSGA036501, BGIOSGA036989, BGIOSGA007015, BGIOSGA035780, BGIOSGA024747, BGIOSGA014333, BGIOSGA006637, BGIOSGA003101, BGIOSGA028018, BGIOSGA029778, BGIOSGA037908, BGIOSGA019555, BGIOSGA009026, BGIOSGA017692, BGIOSGA022247, BGIOSGA028456, BGIOSGA025512, BGIOSGA021580, BGIOSGA032287, BGIOSGA019199, BGIOSGA037798, BGIOSGA002670, BGIOSGA037054, BGIOSGA037690, BGIOSGA019209,
BGIOSGA033657, BGIOSGA012081, BGIOSGA028971, BGIOSGA021803, BGIOSGA027818, BGIOSGA032738, BGIOSGA017687, BGIOSGA001799, BGIOSGA020972, BGIOSGA029494, BGIOSGA002940, BGIOSGA000271, BGIOSGA030370, BGIOSGA012038, BGIOSGA019853, BGIOSGA000443, BGIOSGA011488, BGIOSGA030759, BGIOSGA000859, BGIOSGA017917, BGIOSGA018702, BGIOSGA011730, BGIOSGA028677, BGIOSGA002412, BGIOSGA026350,
BGIOSGA018225, BGIOSGA028512, BGIOSGA005922, BGIOSGA007323, BGIOSGA012335, BGIOSGA016903, BGIOSGA005634, BGIOSGA032802, BGIOSGA011692, BGIOSGA010264, BGIOSGA006273, BGIOSGA007365, BGIOSGA032747, BGIOSGA014092, BGIOSGA022227, BGIOSGA000563, BGIOSGA028493, BGIOSGA024761, BGIOSGA016391, BGIOSGA035974, BGIOSGA022428, BGIOSGA021370, BGIOSGA001620, BGIOSGA024648, BGIOSGA021102,
BGIOSGA005600, BGIOSGA000390, BGIOSGA002953, BGIOSGA009470, BGIOSGA007040, BGIOSGA038095, BGIOSGA007175, BGIOSGA005292, BGIOSGA032704, BGIOSGA019690, BGIOSGA007337, BGIOSGA036606, BGIOSGA004518, BGIOSGA021276, BGIOSGA005601, BGIOSGA035861, BGIOSGA005005, BGIOSGA034841, BGIOSGA002095, BGIOSGA035235, BGIOSGA028650, BGIOSGA003267, BGIOSGA006271, BGIOSGA029362, BGIOSGA033851,
BGIOSGA016100, BGIOSGA033496, BGIOSGA032849, BGIOSGA017721, BGIOSGA019735, BGIOSGA022065, BGIOSGA022971, BGIOSGA026787, BGIOSGA034177, BGIOSGA001899, BGIOSGA037079, BGIOSGA009047, BGIOSGA033355, BGIOSGA034529, BGIOSGA036796, BGIOSGA012002, BGIOSGA005854, BGIOSGA008847, BGIOSGA002582, BGIOSGA018699, BGIOSGA024316, BGIOSGA037954, BGIOSGA032386, BGIOSGA002577, BGIOSGA006942,
BGIOSGA003154, BGIOSGA026493, BGIOSGA037331, BGIOSGA031729, BGIOSGA035884, BGIOSGA001753, BGIOSGA008251, BGIOSGA020024, BGIOSGA000950, BGIOSGA007426, BGIOSGA001126, BGIOSGA006922, BGIOSGA018806, BGIOSGA034555, BGIOSGA037669, BGIOSGA021271, BGIOSGA033786, BGIOSGA034211, BGIOSGA025726, BGIOSGA013290, BGIOSGA005223, BGIOSGA006516, BGIOSGA024642, BGIOSGA021545, BGIOSGA019059,
BGIOSGA017302, BGIOSGA019087, BGIOSGA028414, BGIOSGA008751, BGIOSGA002002, BGIOSGA018945, BGIOSGA017981, BGIOSGA030717, BGIOSGA015557, BGIOSGA031017, BGIOSGA026033, BGIOSGA035930, BGIOSGA003972, BGIOSGA004194, BGIOSGA011262, BGIOSGA031992, BGIOSGA010203, BGIOSGA006968, BGIOSGA029575, BGIOSGA019969, BGIOSGA001450, BGIOSGA006658, BGIOSGA007646, BGIOSGA019427, BGIOSGA000424,
BGIOSGA011757, BGIOSGA025052, BGIOSGA010955, BGIOSGA000329, BGIOSGA013944, BGIOSGA014015, BGIOSGA028168, BGIOSGA009300, BGIOSGA021878, BGIOSGA019337, BGIOSGA000985, BGIOSGA023080, BGIOSGA029020, BGIOSGA032549, BGIOSGA026102, BGIOSGA029392, BGIOSGA037582, BGIOSGA004590, BGIOSGA006218, BGIOSGA029379, BGIOSGA033643, BGIOSGA037214, BGIOSGA033293, BGIOSGA028914, BGIOSGA033554,
BGIOSGA000405, BGIOSGA000597, BGIOSGA020573, BGIOSGA018626, BGIOSGA018003, BGIOSGA023395, BGIOSGA035700, BGIOSGA039503, BGIOSGA011922, BGIOSGA012214, BGIOSGA036261, BGIOSGA036208, BGIOSGA024220, BGIOSGA005027, BGIOSGA011566, BGIOSGA027099, BGIOSGA001033, BGIOSGA013709, BGIOSGA040284, BGIOSGA006584, BGIOSGA007719, BGIOSGA019964, BGIOSGA018292, BGIOSGA016878, BGIOSGA005215,
BGIOSGA036126, BGIOSGA037801, BGIOSGA033990, BGIOSGA026048, BGIOSGA005026, BGIOSGA007277, BGIOSGA026927, BGIOSGA003323, BGIOSGA036468, BGIOSGA005795, BGIOSGA015281, BGIOSGA040572, BGIOSGA026188, BGIOSGA031082, BGIOSGA035072, BGIOSGA011541, BGIOSGA007359, BGIOSGA002590, BGIOSGA033771, BGIOSGA036734, BGIOSGA007846, BGIOSGA023039, BGIOSGA024072, BGIOSGA004103, BGIOSGA035485,
BGIOSGA022953, BGIOSGA011946, BGIOSGA009067, BGIOSGA026471, BGIOSGA034332, BGIOSGA028498, BGIOSGA018873, BGIOSGA014873, BGIOSGA014147, BGIOSGA036095, BGIOSGA034222, BGIOSGA036548, BGIOSGA030754, BGIOSGA013466, BGIOSGA027424, BGIOSGA011611, BGIOSGA002944, BGIOSGA031697, BGIOSGA040738, BGIOSGA019710, BGIOSGA024537, BGIOSGA011464, BGIOSGA021661, BGIOSGA011383, BGIOSGA019759,
BGIOSGA019367, BGIOSGA020888, BGIOSGA025273, BGIOSGA006766, BGIOSGA032381, BGIOSGA014605, BGIOSGA012421, BGIOSGA026064, BGIOSGA035134, BGIOSGA003071, BGIOSGA035893, BGIOSGA007690, BGIOSGA012089, BGIOSGA025029, BGIOSGA019758, BGIOSGA023870, BGIOSGA007582, BGIOSGA029200, BGIOSGA026382, BGIOSGA021203, BGIOSGA035958, BGIOSGA000447, BGIOSGA009780, BGIOSGA028527, BGIOSGA037433,
BGIOSGA037432, BGIOSGA009240, BGIOSGA020157, BGIOSGA021873, BGIOSGA033285, BGIOSGA031570, BGIOSGA029318, BGIOSGA012764, BGIOSGA039217, BGIOSGA011758, BGIOSGA007188, BGIOSGA010607, BGIOSGA034922, BGIOSGA031986, BGIOSGA013164, BGIOSGA022288, BGIOSGA003485, BGIOSGA009232, BGIOSGA036494, BGIOSGA013853, BGIOSGA031490, BGIOSGA031555, BGIOSGA023817, BGIOSGA024821, BGIOSGA011695,
BGIOSGA014631, BGIOSGA017548, BGIOSGA034082, BGIOSGA034382, BGIOSGA024803, BGIOSGA015414, BGIOSGA035599, BGIOSGA009661, BGIOSGA006729, BGIOSGA023847, BGIOSGA020133, BGIOSGA032566, BGIOSGA011908, BGIOSGA009267, BGIOSGA036853, BGIOSGA030345, BGIOSGA016746, BGIOSGA010262, BGIOSGA028968, BGIOSGA025084, BGIOSGA009882, BGIOSGA030899, BGIOSGA019128, BGIOSGA038464, BGIOSGA033029,
BGIOSGA007704, BGIOSGA031090, BGIOSGA022337, BGIOSGA030736, BGIOSGA031299, BGIOSGA035736, BGIOSGA030226, BGIOSGA026693, BGIOSGA010706, BGIOSGA011771, BGIOSGA039561, BGIOSGA032074, BGIOSGA019505, BGIOSGA011459, BGIOSGA028096, BGIOSGA024338, BGIOSGA016672, BGIOSGA026863, BGIOSGA011162, BGIOSGA014171, BGIOSGA002979, BGIOSGA022107, BGIOSGA006718, BGIOSGA034178, BGIOSGA002346,
BGIOSGA007471, BGIOSGA008836, BGIOSGA037069, BGIOSGA013969, BGIOSGA003977, BGIOSGA027573, BGIOSGA007615, BGIOSGA014235, BGIOSGA025574, BGIOSGA006232, BGIOSGA028194, BGIOSGA014341, BGIOSGA006861, BGIOSGA028731, BGIOSGA026882, BGIOSGA028786, BGIOSGA013786, BGIOSGA002064, BGIOSGA028718, BGIOSGA017332, BGIOSGA025205, BGIOSGA025251, BGIOSGA025343, BGIOSGA023904, BGIOSGA021752,
BGIOSGA002422, BGIOSGA038133, BGIOSGA021832, BGIOSGA019105, BGIOSGA007932, BGIOSGA019112, BGIOSGA013955, BGIOSGA011983, BGIOSGA037367, BGIOSGA025079, BGIOSGA020430, BGIOSGA025571, BGIOSGA023372, BGIOSGA011894, BGIOSGA037978, BGIOSGA022373, BGIOSGA002194, BGIOSGA000734, BGIOSGA000074, BGIOSGA033448, BGIOSGA007766, BGIOSGA000366, BGIOSGA030894, BGIOSGA011679, BGIOSGA026212,
BGIOSGA022213, BGIOSGA026804, BGIOSGA014445, BGIOSGA022088, BGIOSGA019264, BGIOSGA014615, BGIOSGA016784, BGIOSGA038397, BGIOSGA033411, BGIOSGA036339, BGIOSGA012381, BGIOSGA010519, BGIOSGA015062, BGIOSGA015900, BGIOSGA012897, BGIOSGA031618, BGIOSGA009352, BGIOSGA006253, BGIOSGA002857, BGIOSGA005276, BGIOSGA020756, BGIOSGA013544, BGIOSGA029699, BGIOSGA023913, BGIOSGA009570,
BGIOSGA014769, BGIOSGA026861, BGIOSGA019328, BGIOSGA035990, BGIOSGA015054, BGIOSGA009555, BGIOSGA013845, BGIOSGA029420, BGIOSGA022255, BGIOSGA022163, BGIOSGA027992, BGIOSGA021891, BGIOSGA021659, BGIOSGA024207, BGIOSGA018839, BGIOSGA027672, BGIOSGA009155, BGIOSGA040702, BGIOSGA015289, BGIOSGA008894, BGIOSGA023751, BGIOSGA032768, BGIOSGA015124, BGIOSGA011578, BGIOSGA014526,
BGIOSGA040680, BGIOSGA001340, BGIOSGA024177, BGIOSGA024691, BGIOSGA006949, BGIOSGA002718, BGIOSGA025834, BGIOSGA017074, BGIOSGA016940, BGIOSGA030042, BGIOSGA026327, BGIOSGA032638, BGIOSGA011506, BGIOSGA035208, BGIOSGA016266, BGIOSGA038463, BGIOSGA028033, BGIOSGA011964, BGIOSGA013035, BGIOSGA014050, BGIOSGA024985, BGIOSGA012942, BGIOSGA021901, BGIOSGA037568, BGIOSGA032036,
BGIOSGA023467, BGIOSGA012900, BGIOSGA036951, BGIOSGA034048, BGIOSGA033044, BGIOSGA030652, BGIOSGA005949, BGIOSGA037777, BGIOSGA019893, BGIOSGA007604, BGIOSGA012462, BGIOSGA006047, BGIOSGA011528, BGIOSGA008754, BGIOSGA037889, BGIOSGA023686, BGIOSGA003291, BGIOSGA023823, BGIOSGA017314, BGIOSGA005280, BGIOSGA015042, BGIOSGA035020, BGIOSGA033656, BGIOSGA007036, BGIOSGA032981,
BGIOSGA023254, BGIOSGA006151, BGIOSGA037818, BGIOSGA024752, BGIOSGA031458, BGIOSGA036401, BGIOSGA009536, BGIOSGA037491, BGIOSGA023104, BGIOSGA025330, BGIOSGA003084, BGIOSGA010142, BGIOSGA011903, BGIOSGA009294, BGIOSGA026205, BGIOSGA017773, BGIOSGA013461, BGIOSGA025238, BGIOSGA012438, BGIOSGA018174, BGIOSGA019284, BGIOSGA039075, BGIOSGA031043, BGIOSGA017301, BGIOSGA008824,
BGIOSGA032360, BGIOSGA017587, BGIOSGA036924, BGIOSGA014335, BGIOSGA016277, BGIOSGA015082, BGIOSGA028866, BGIOSGA002930, BGIOSGA010883, BGIOSGA035413, BGIOSGA032321, BGIOSGA023517, BGIOSGA014644, BGIOSGA035281, BGIOSGA029706, BGIOSGA027058, BGIOSGA006630, BGIOSGA021626, BGIOSGA002188, BGIOSGA003095, BGIOSGA019779, BGIOSGA005192, BGIOSGA036687, BGIOSGA007051, BGIOSGA010758,
BGIOSGA028271, BGIOSGA009564, BGIOSGA038431, BGIOSGA021163, BGIOSGA017512, BGIOSGA024835, BGIOSGA023627, BGIOSGA026311, BGIOSGA017247, BGIOSGA025466, BGIOSGA010962, BGIOSGA032109, BGIOSGA029858, BGIOSGA006256, BGIOSGA011931, BGIOSGA018689, BGIOSGA027459, BGIOSGA032294, BGIOSGA024623, BGIOSGA027392, BGIOSGA016377, BGIOSGA019339, BGIOSGA023510, BGIOSGA028619, BGIOSGA008633,
BGIOSGA033896, BGIOSGA006486, BGIOSGA028031, BGIOSGA040524, BGIOSGA029050, BGIOSGA034960, BGIOSGA017525, BGIOSGA033765, BGIOSGA009003, BGIOSGA035822, BGIOSGA019348, BGIOSGA037123, BGIOSGA017591, BGIOSGA024976, BGIOSGA016383, BGIOSGA015051, BGIOSGA001366, BGIOSGA017075, BGIOSGA036096, BGIOSGA019214, BGIOSGA023611, BGIOSGA021768, BGIOSGA025193, BGIOSGA033763, BGIOSGA032989,
BGIOSGA002965, BGIOSGA009844, BGIOSGA016144, BGIOSGA030594, BGIOSGA014022, BGIOSGA007275, BGIOSGA027023, BGIOSGA024298, BGIOSGA004625, BGIOSGA014886, BGIOSGA013720, BGIOSGA033730, BGIOSGA010546, BGIOSGA019630, BGIOSGA026326, BGIOSGA012592, BGIOSGA027765, BGIOSGA003963, BGIOSGA032682, BGIOSGA033998, BGIOSGA026370, BGIOSGA021293, BGIOSGA003250, BGIOSGA011163, BGIOSGA026647,
BGIOSGA022164, BGIOSGA026579, BGIOSGA030544, BGIOSGA020619, BGIOSGA028473, BGIOSGA009650, BGIOSGA007927, BGIOSGA021971, BGIOSGA014770, BGIOSGA028487, BGIOSGA000915, BGIOSGA016880, BGIOSGA037505, BGIOSGA011220, BGIOSGA014479, BGIOSGA005073, BGIOSGA014422, BGIOSGA021074, BGIOSGA008509, BGIOSGA021346, BGIOSGA012260, BGIOSGA000180, BGIOSGA038324, BGIOSGA010105, BGIOSGA031897,
BGIOSGA029776, BGIOSGA004389, BGIOSGA034646, BGIOSGA030701, BGIOSGA002499, BGIOSGA036642, BGIOSGA020855, BGIOSGA003259, BGIOSGA002243, BGIOSGA026731, BGIOSGA009813, BGIOSGA029755, BGIOSGA035217, BGIOSGA005748, BGIOSGA038046, BGIOSGA019897, BGIOSGA008550, BGIOSGA032212, BGIOSGA014963, BGIOSGA023997, BGIOSGA018208, BGIOSGA005236, BGIOSGA006602, BGIOSGA005205, BGIOSGA020554,
BGIOSGA007548, BGIOSGA037628, BGIOSGA015794, BGIOSGA032815, BGIOSGA013079, BGIOSGA002215, BGIOSGA022410, BGIOSGA009204, BGIOSGA002239, BGIOSGA025760, BGIOSGA009095, BGIOSGA019702, BGIOSGA020148, BGIOSGA002450, BGIOSGA026021, BGIOSGA030354, BGIOSGA030637, BGIOSGA001573, BGIOSGA023771, BGIOSGA028076, BGIOSGA010089, BGIOSGA028877, BGIOSGA037085, BGIOSGA035627, BGIOSGA004296,
BGIOSGA020639, BGIOSGA003298, BGIOSGA002967, BGIOSGA038096, BGIOSGA033888, BGIOSGA002855, BGIOSGA012599, BGIOSGA008478, BGIOSGA016733, BGIOSGA005056, BGIOSGA021884, BGIOSGA002151, BGIOSGA033992, BGIOSGA005326, BGIOSGA018796, BGIOSGA002186, BGIOSGA008906, BGIOSGA028809, BGIOSGA035775, BGIOSGA010629, BGIOSGA030163, BGIOSGA022447, BGIOSGA025745, BGIOSGA031534, BGIOSGA025069,
BGIOSGA037034, BGIOSGA023735, BGIOSGA035429, BGIOSGA014885, BGIOSGA022812, BGIOSGA025915, BGIOSGA020458, BGIOSGA004464, BGIOSGA010464, BGIOSGA006874, BGIOSGA016378, BGIOSGA029673, BGIOSGA002927, BGIOSGA035269, BGIOSGA026163, BGIOSGA011137, BGIOSGA000427, BGIOSGA011119, BGIOSGA002774, BGIOSGA012761, BGIOSGA024206, BGIOSGA029634, BGIOSGA019455, BGIOSGA016721, BGIOSGA023148,
BGIOSGA039253, BGIOSGA005036, BGIOSGA034578, BGIOSGA029066, BGIOSGA029767, BGIOSGA017838, BGIOSGA012241, BGIOSGA029648, BGIOSGA006382, BGIOSGA027740, BGIOSGA017176, BGIOSGA001470, BGIOSGA032341, BGIOSGA015861, BGIOSGA003677, BGIOSGA002625, BGIOSGA031277, BGIOSGA030255, BGIOSGA000599, BGIOSGA028675, BGIOSGA005992, BGIOSGA009237, BGIOSGA025526, BGIOSGA020476, BGIOSGA005228,
BGIOSGA036961, BGIOSGA038220, BGIOSGA034355, BGIOSGA010245, BGIOSGA015304, BGIOSGA034835, BGIOSGA040482, BGIOSGA007013, BGIOSGA011776, BGIOSGA013159, BGIOSGA005465, BGIOSGA031252, BGIOSGA005581, BGIOSGA010751, BGIOSGA019314, BGIOSGA022784, BGIOSGA023730, BGIOSGA006497, BGIOSGA008226, BGIOSGA022225, BGIOSGA037094, BGIOSGA012886, BGIOSGA011423, BGIOSGA008278, BGIOSGA002038,
BGIOSGA028101, BGIOSGA030252, BGIOSGA024809, BGIOSGA028215, BGIOSGA001788, BGIOSGA024576, BGIOSGA036388, BGIOSGA011374, BGIOSGA007141, BGIOSGA003815, BGIOSGA011738, BGIOSGA021860, BGIOSGA003627, BGIOSGA033396, BGIOSGA009928, BGIOSGA012066, BGIOSGA022681, BGIOSGA003077, BGIOSGA024140, BGIOSGA023299, BGIOSGA009336, BGIOSGA028758, BGIOSGA013997, BGIOSGA004619, BGIOSGA017324,
BGIOSGA024536, BGIOSGA018971, BGIOSGA012366, BGIOSGA029759, BGIOSGA037174, BGIOSGA039428, BGIOSGA026807, BGIOSGA031841, BGIOSGA005725, BGIOSGA039533, BGIOSGA029319, BGIOSGA023915, BGIOSGA022575, BGIOSGA030049, BGIOSGA026862, BGIOSGA009576, BGIOSGA022054, BGIOSGA025267, BGIOSGA006512, BGIOSGA039817, BGIOSGA031323, BGIOSGA016420, BGIOSGA003394, BGIOSGA033806, BGIOSGA014740,
BGIOSGA016610, BGIOSGA013531, BGIOSGA017299, BGIOSGA036701, BGIOSGA019660, BGIOSGA002275, BGIOSGA026135, BGIOSGA012479, BGIOSGA017560, BGIOSGA003296, BGIOSGA026130, BGIOSGA021437, BGIOSGA005211, BGIOSGA012309, BGIOSGA015398, BGIOSGA013657, BGIOSGA004365, BGIOSGA025448, BGIOSGA012080, BGIOSGA039760, BGIOSGA037618, BGIOSGA024652, BGIOSGA007212, BGIOSGA023535, BGIOSGA022542,
BGIOSGA019416, BGIOSGA014187, BGIOSGA034804, BGIOSGA009435, BGIOSGA026947, BGIOSGA007756, BGIOSGA013106, BGIOSGA032588, BGIOSGA025988, BGIOSGA030878, BGIOSGA007280, BGIOSGA023418, BGIOSGA039088, BGIOSGA021493, BGIOSGA036857, BGIOSGA023179, BGIOSGA013135, BGIOSGA037940, BGIOSGA018213, BGIOSGA037365, BGIOSGA028555, BGIOSGA015330, BGIOSGA000816, BGIOSGA031544, BGIOSGA006672,
BGIOSGA028273, BGIOSGA023178, BGIOSGA005532, BGIOSGA033749, BGIOSGA007914, BGIOSGA023542, BGIOSGA003939, BGIOSGA025196, BGIOSGA024096, BGIOSGA003598, BGIOSGA034412, BGIOSGA016265, BGIOSGA031836, BGIOSGA032457, BGIOSGA030761, BGIOSGA029563, BGIOSGA010166, BGIOSGA038174, BGIOSGA034039, BGIOSGA030086, BGIOSGA004230, BGIOSGA028386, BGIOSGA031269, BGIOSGA011094, BGIOSGA010727,
BGIOSGA014145, BGIOSGA025965, BGIOSGA034880, BGIOSGA031031, BGIOSGA019008, BGIOSGA011533, BGIOSGA025588, BGIOSGA013878, BGIOSGA010876, BGIOSGA022915, BGIOSGA001845, BGIOSGA016889, BGIOSGA035824, BGIOSGA022990, BGIOSGA012514, BGIOSGA034337, BGIOSGA011060, BGIOSGA035663, BGIOSGA022632, BGIOSGA024291, BGIOSGA020348, BGIOSGA010849, BGIOSGA036725, BGIOSGA031077, BGIOSGA015634,
BGIOSGA027972, BGIOSGA011053, BGIOSGA026446, BGIOSGA007855, BGIOSGA007038, BGIOSGA033090, BGIOSGA033179, BGIOSGA009652, BGIOSGA017690, BGIOSGA010394, BGIOSGA011145, BGIOSGA028666, BGIOSGA003887, BGIOSGA035584, BGIOSGA023507, BGIOSGA022943, BGIOSGA031221, BGIOSGA004480, BGIOSGA031703, BGIOSGA023885, BGIOSGA020189, BGIOSGA016319, BGIOSGA029999, BGIOSGA019826, BGIOSGA012824,
BGIOSGA024785, BGIOSGA010781, BGIOSGA018610, BGIOSGA017303, BGIOSGA018524, BGIOSGA017054, BGIOSGA018294, BGIOSGA014396, BGIOSGA027966, BGIOSGA020668, BGIOSGA005493, BGIOSGA009966, BGIOSGA025473, BGIOSGA025720, BGIOSGA015134, BGIOSGA028071, BGIOSGA025123, BGIOSGA014957, BGIOSGA032797, BGIOSGA003128, BGIOSGA036298, BGIOSGA012777, BGIOSGA024472, BGIOSGA014047, BGIOSGA009166,
BGIOSGA034265, BGIOSGA032547, BGIOSGA004586, BGIOSGA002094, BGIOSGA003014, BGIOSGA022185, BGIOSGA002145, BGIOSGA000277, BGIOSGA010290, BGIOSGA024959, BGIOSGA004769, BGIOSGA006177, BGIOSGA031679, BGIOSGA023688, BGIOSGA036448, BGIOSGA008774, BGIOSGA003579, BGIOSGA012248, BGIOSGA006369, BGIOSGA009776, BGIOSGA003432, BGIOSGA033973, BGIOSGA026184, BGIOSGA032966, BGIOSGA015237,
BGIOSGA024196, BGIOSGA022119, BGIOSGA004735, BGIOSGA029720, BGIOSGA016523, BGIOSGA018214, BGIOSGA017304, BGIOSGA026040, BGIOSGA033256, BGIOSGA037738, BGIOSGA023781, BGIOSGA030772, BGIOSGA031901, BGIOSGA007530, BGIOSGA016497, BGIOSGA014089, BGIOSGA038043, BGIOSGA033298, BGIOSGA036032, BGIOSGA023215, BGIOSGA004793, BGIOSGA018171, BGIOSGA027953, BGIOSGA034944, BGIOSGA012113,
BGIOSGA031593, BGIOSGA022523, BGIOSGA010459, BGIOSGA032885, BGIOSGA036400, BGIOSGA032961, BGIOSGA012190, BGIOSGA026950, BGIOSGA010145, BGIOSGA038503, BGIOSGA024227, BGIOSGA007741, BGIOSGA035508, BGIOSGA034593, BGIOSGA016284, BGIOSGA036474, BGIOSGA009805, BGIOSGA006195, BGIOSGA029842, BGIOSGA012097, BGIOSGA008180, BGIOSGA034531, BGIOSGA003131, BGIOSGA004732, BGIOSGA030533,
BGIOSGA025164, BGIOSGA034966, BGIOSGA008853, BGIOSGA025972, BGIOSGA039708, BGIOSGA024312, BGIOSGA026315, BGIOSGA019371, BGIOSGA028687, BGIOSGA000974, BGIOSGA007291, BGIOSGA011099, BGIOSGA027604, BGIOSGA025805, BGIOSGA037684, BGIOSGA028304, BGIOSGA000305, BGIOSGA005693, BGIOSGA025759, BGIOSGA022323, BGIOSGA014650, BGIOSGA029252, BGIOSGA023320, BGIOSGA016901, BGIOSGA014937,
BGIOSGA023364, BGIOSGA002586, BGIOSGA037625, BGIOSGA037703, BGIOSGA031990, BGIOSGA009282, BGIOSGA005410, BGIOSGA007861, BGIOSGA027763, BGIOSGA033073, BGIOSGA003514, BGIOSGA022190, BGIOSGA033237, BGIOSGA005185, BGIOSGA003284, BGIOSGA030898, BGIOSGA010877, BGIOSGA014016, BGIOSGA002017, BGIOSGA012154, BGIOSGA008290, BGIOSGA024944, BGIOSGA007667, BGIOSGA005054, BGIOSGA002161,
BGIOSGA011580, BGIOSGA021557, BGIOSGA020920, BGIOSGA000686, BGIOSGA015325, BGIOSGA017098, BGIOSGA009625, BGIOSGA019084, BGIOSGA018714, BGIOSGA034418, BGIOSGA030867, BGIOSGA015110, BGIOSGA015717, BGIOSGA005434, BGIOSGA019260, BGIOSGA034174, BGIOSGA020435, BGIOSGA025672, BGIOSGA012664, BGIOSGA023447, BGIOSGA007767, BGIOSGA029232, BGIOSGA004030, BGIOSGA038008, BGIOSGA038739,
BGIOSGA038434, BGIOSGA019894, BGIOSGA026729, BGIOSGA035589, BGIOSGA004709, BGIOSGA033751, BGIOSGA016619, BGIOSGA037734, BGIOSGA014263, BGIOSGA011180, BGIOSGA022978, BGIOSGA031122, BGIOSGA027595, BGIOSGA009733, BGIOSGA009458, BGIOSGA023896, BGIOSGA003236, BGIOSGA006194, BGIOSGA008420, BGIOSGA036582, BGIOSGA007401, BGIOSGA025944, BGIOSGA026239, BGIOSGA023902, BGIOSGA012778,
BGIOSGA031513, BGIOSGA000801, BGIOSGA012581, BGIOSGA016524, BGIOSGA029577, BGIOSGA012435, BGIOSGA035482, BGIOSGA005286, BGIOSGA017740, BGIOSGA040470, BGIOSGA018863, BGIOSGA009021, BGIOSGA033527, BGIOSGA016798, BGIOSGA012465, BGIOSGA007326, BGIOSGA032373, BGIOSGA027403, BGIOSGA026209, BGIOSGA010479, BGIOSGA027634, BGIOSGA013167, BGIOSGA015887, BGIOSGA004846, BGIOSGA026733,
BGIOSGA028432, BGIOSGA032046, BGIOSGA012767, BGIOSGA039264, BGIOSGA004680, BGIOSGA029515, BGIOSGA031770, BGIOSGA016846, BGIOSGA035843, BGIOSGA023650, BGIOSGA012745, BGIOSGA011621, BGIOSGA032571, BGIOSGA007503, BGIOSGA002559, BGIOSGA036069, BGIOSGA018596, BGIOSGA033087, BGIOSGA006401, BGIOSGA007090, BGIOSGA003300, BGIOSGA010118, BGIOSGA029450, BGIOSGA034348, BGIOSGA000900,
BGIOSGA002993, BGIOSGA015083, BGIOSGA016868, BGIOSGA008204, BGIOSGA033010, BGIOSGA003221, BGIOSGA028991, BGIOSGA003980, BGIOSGA006268, BGIOSGA030041, BGIOSGA007169, BGIOSGA002212, BGIOSGA019619, BGIOSGA015501, BGIOSGA007367, BGIOSGA006567, BGIOSGA014548, BGIOSGA029026, BGIOSGA031176, BGIOSGA012932, BGIOSGA006787, BGIOSGA000780, BGIOSGA018057, BGIOSGA027299, BGIOSGA031745,
BGIOSGA020836, BGIOSGA020330, BGIOSGA017201, BGIOSGA021702, BGIOSGA035447, BGIOSGA017758, BGIOSGA003862, BGIOSGA028879, BGIOSGA037552, BGIOSGA033436, BGIOSGA025929, BGIOSGA023793, BGIOSGA015625, BGIOSGA024495, BGIOSGA001256, BGIOSGA000729, BGIOSGA001307, BGIOSGA017807, BGIOSGA000167, BGIOSGA010266, BGIOSGA036637, BGIOSGA037324, BGIOSGA004763, BGIOSGA020895, BGIOSGA002078,
BGIOSGA035304, BGIOSGA000326, BGIOSGA035828, BGIOSGA029731, BGIOSGA018426, BGIOSGA026053, BGIOSGA004751, BGIOSGA016308, BGIOSGA009501, BGIOSGA040593, BGIOSGA012925, BGIOSGA002786, BGIOSGA033828, BGIOSGA010995, BGIOSGA028935, BGIOSGA019950, BGIOSGA004182, BGIOSGA014495, BGIOSGA019144, BGIOSGA000280, BGIOSGA019945, BGIOSGA029019, BGIOSGA018625, BGIOSGA040426, BGIOSGA029727,
BGIOSGA013229, BGIOSGA002596, BGIOSGA010920, BGIOSGA030970, BGIOSGA007993, BGIOSGA012923, BGIOSGA003901, BGIOSGA003660, BGIOSGA002280, BGIOSGA011538, BGIOSGA002122, BGIOSGA001511, BGIOSGA003139, BGIOSGA018042, BGIOSGA036002, BGIOSGA011085, BGIOSGA018072, BGIOSGA011040, BGIOSGA010880, BGIOSGA035124, BGIOSGA031865, BGIOSGA036335, BGIOSGA030403, BGIOSGA001174, BGIOSGA004203,
BGIOSGA014612, BGIOSGA020010, BGIOSGA017372, BGIOSGA012051, BGIOSGA034484, BGIOSGA034341, BGIOSGA010505, BGIOSGA035845, BGIOSGA034067, BGIOSGA014251, BGIOSGA026075, BGIOSGA007600, BGIOSGA018025, BGIOSGA019141, BGIOSGA036514, BGIOSGA011514, BGIOSGA036880, BGIOSGA019145, BGIOSGA004462, BGIOSGA031268, BGIOSGA004561, BGIOSGA034226, BGIOSGA028460, BGIOSGA001963, BGIOSGA026797,
BGIOSGA010914, BGIOSGA021865, BGIOSGA018961, BGIOSGA006623, BGIOSGA025339, BGIOSGA031432, BGIOSGA011732, BGIOSGA024730, BGIOSGA031596, BGIOSGA021547, BGIOSGA009211, BGIOSGA021123, BGIOSGA019406, BGIOSGA003530, BGIOSGA031737, BGIOSGA010485, BGIOSGA038774, BGIOSGA012869, BGIOSGA018054, BGIOSGA008803, BGIOSGA035546, BGIOSGA038580, BGIOSGA036561, BGIOSGA024909, BGIOSGA020110,
BGIOSGA024228, BGIOSGA021587, BGIOSGA018204, BGIOSGA029206, BGIOSGA011493, BGIOSGA016538, BGIOSGA025795, BGIOSGA039432, BGIOSGA021648, BGIOSGA028234, BGIOSGA001273, BGIOSGA006442, BGIOSGA015513, BGIOSGA025878, BGIOSGA014200, BGIOSGA009306, BGIOSGA016879, BGIOSGA024133, BGIOSGA013027, BGIOSGA020403, BGIOSGA029919, BGIOSGA027645, BGIOSGA014216, BGIOSGA035594, BGIOSGA028036,
BGIOSGA003916, BGIOSGA033767, BGIOSGA003981, BGIOSGA031492, BGIOSGA024119, BGIOSGA015024, BGIOSGA035409, BGIOSGA037544, BGIOSGA023379, BGIOSGA028713, BGIOSGA031133, BGIOSGA035561, BGIOSGA038236, BGIOSGA012717, BGIOSGA023451, BGIOSGA026724, BGIOSGA025752, BGIOSGA013123, BGIOSGA010082, BGIOSGA017338, BGIOSGA007168, BGIOSGA021802, BGIOSGA000634, BGIOSGA011336, BGIOSGA024979,
BGIOSGA008133, BGIOSGA027261, BGIOSGA002093, BGIOSGA036632, BGIOSGA006857, BGIOSGA021773, BGIOSGA019327, BGIOSGA025471, BGIOSGA005043, BGIOSGA007143, BGIOSGA004694, BGIOSGA000386, BGIOSGA029096, BGIOSGA016344, BGIOSGA001984, BGIOSGA017784, BGIOSGA001939, BGIOSGA036960, BGIOSGA016609, BGIOSGA004950, BGIOSGA002008, BGIOSGA032142, BGIOSGA034693, BGIOSGA033467, BGIOSGA004481,
BGIOSGA013504, BGIOSGA010238, BGIOSGA021762, BGIOSGA015562, BGIOSGA002869, BGIOSGA009310, BGIOSGA026565, BGIOSGA021170, BGIOSGA002531, BGIOSGA030414, BGIOSGA037335, BGIOSGA009224, BGIOSGA014597, BGIOSGA011792, BGIOSGA010446, BGIOSGA027095, BGIOSGA006351, BGIOSGA014560, BGIOSGA028725, BGIOSGA000771, BGIOSGA004765, BGIOSGA013086, BGIOSGA021683, BGIOSGA000848, BGIOSGA015927,
BGIOSGA029079, BGIOSGA032939, BGIOSGA034315, BGIOSGA018332, BGIOSGA011832, BGIOSGA013877, BGIOSGA005530, BGIOSGA001160, BGIOSGA040299, BGIOSGA010606, BGIOSGA007435, BGIOSGA000184, BGIOSGA002296, BGIOSGA007364, BGIOSGA030985, BGIOSGA026659, BGIOSGA035510, BGIOSGA021892, BGIOSGA021085, BGIOSGA031576, BGIOSGA019257, BGIOSGA003849, BGIOSGA018810, BGIOSGA034413, BGIOSGA033422,
BGIOSGA016050, BGIOSGA031521, BGIOSGA002323, BGIOSGA004700, BGIOSGA011203, BGIOSGA016206, BGIOSGA023968, BGIOSGA037673, BGIOSGA032511, BGIOSGA035912, BGIOSGA015968, BGIOSGA021390, BGIOSGA011957, BGIOSGA011577, BGIOSGA021482, BGIOSGA028947, BGIOSGA020739, BGIOSGA009329, BGIOSGA030248, BGIOSGA025006, BGIOSGA001903, BGIOSGA008332, BGIOSGA039108, BGIOSGA009387, BGIOSGA016448,
BGIOSGA011003, BGIOSGA027520, BGIOSGA036652, BGIOSGA006934, BGIOSGA012683, BGIOSGA022983, BGIOSGA007171, BGIOSGA019550, BGIOSGA003199, BGIOSGA030883, BGIOSGA023496, BGIOSGA035659, BGIOSGA009271, BGIOSGA004673, BGIOSGA020129, BGIOSGA002451, BGIOSGA017839, BGIOSGA034811, BGIOSGA019285, BGIOSGA008605, BGIOSGA000783, BGIOSGA021382, BGIOSGA033035, BGIOSGA013700, BGIOSGA007070,
BGIOSGA011402, BGIOSGA014990, BGIOSGA008498, BGIOSGA019844, BGIOSGA039797, BGIOSGA023523, BGIOSGA026195, BGIOSGA019211, BGIOSGA033018, BGIOSGA016160, BGIOSGA009077, BGIOSGA012847, BGIOSGA022293, BGIOSGA036226, BGIOSGA017901, BGIOSGA028672, BGIOSGA028472, BGIOSGA038411, BGIOSGA009265, BGIOSGA003869, BGIOSGA028268, BGIOSGA023210, BGIOSGA019556, BGIOSGA029564, BGIOSGA005590,
BGIOSGA013523, BGIOSGA019781, BGIOSGA032613, BGIOSGA005327, BGIOSGA009410, BGIOSGA027566, BGIOSGA034818, BGIOSGA031174, BGIOSGA004293, BGIOSGA028840, BGIOSGA030685, BGIOSGA024659, BGIOSGA007339, BGIOSGA027321, BGIOSGA012591, BGIOSGA034658, BGIOSGA031057, BGIOSGA014651, BGIOSGA023917, BGIOSGA036441, BGIOSGA025382, BGIOSGA011632, BGIOSGA009803, BGIOSGA015871, BGIOSGA018978
